MapMan bin: Coenzyme metabolism > molybdenum cofactor biosynthesis > molybdopterin biosynthesis > molybdopterin synthase complex > catalytic component CNX6
Species: Zostera marina
Database: MapMan bin assignment (PLAZA 5.0)
Identifier: 7.1.2.2.1
Parent bin: Coenzyme metabolism > molybdenum cofactor biosynthesis > molybdopterin biosynthesis > molybdopterin synthase complex

Genes assigned to this bin (1):
- Zosma03g19140
